MapMan bin: Cellular respiration > oxidative phosphorylation > alternative NAD(P)H dehydrogenase activities > type-II NAD(P)H dehydrogenase activities > NAD(P)H dehydrogenase (NDB)
Species: Actinidia chinensis
Database: MapMan bin assignment (PLAZA 5.0)
Identifier: 2.4.2.1.2
Parent bin: Cellular respiration > oxidative phosphorylation > alternative NAD(P)H dehydrogenase activities > type-II NAD(P)H dehydrogenase activities

Genes assigned to this bin (4):
- Actinidia09901
- Actinidia12456
- Actinidia09900
- Actinidia26994
